Acetyl-CoA biosynthesis in Grosmannia clavigera kw1407

Class: Metabolic intermediate biosynthesis. Proteins placed by automatic annotation (unreviewed entries).

Sub-pathway: acetyl-CoA from acetate
Step 1 of 2: acetate kinase (EC 2.7.2.1). Genes: CMQ_781 (F0XC80)
  acetate + ATP = acetyl phosphate + ADP [RHEA:11352]
